Kluyveromyces_marxianus (Yeast-Species-GEMs, models): Citrate cycle (TCA cycle)
Organism: Kluyveromyces marxianus
31 reactions and 30 genes.

1. citrate to cis-aconitate(3-), cytoplasmic, EC 4.2.1.3
   citrate ⇌ cis-aconitate + H2O  (cytoplasm)
   Genes: ACO1
   KEGG R01325; MetaNetX MNXR95386

2. cis-aconitate(3-) to isocitrate, EC 4.2.1.3
   cis-aconitate + H2O ⇌ isocitrate  (cytoplasm)
   Genes: ACO1
   MetaNetX MNXR95387

3. isocitrate dehydrogenase (NADP), EC 1.1.1.42
   isocitrate + NADP(+) ⇌ 2-oxoglutarate + CO2 + NADPH  (cytoplasm)
   Genes: IDP2
   MetaNetX MNXR100781

4. fumarase, cytoplasmic, EC 4.2.1.2
   fumarate + H2O ⇌ (S)-malate  (cytoplasm)
   Genes: FUM1
   KEGG R01082; MetaNetX MNXR99705

5. malate dehydrogenase, cytoplasmic, EC 1.1.1.37
   (S)-malate + NAD ⇌ H+ + NADH + oxaloacetate  (cytoplasm)
   Genes: MDH2
   KEGG R00342; MetaNetX MNXR101439

6. phosphoenolpyruvate carboxykinase, EC 4.1.1.49
   ATP + oxaloacetate → ADP + CO2 + phosphoenolpyruvate  (cytoplasm)
   Genes: PCK1
   KEGG R00341; MetaNetX MNXR103099

7. glycine cleavage system, EC 1.4.4.2, 1.8.1.4, 2.1.2.10
   L-glycine + NAD + THF → 5,10-methylenetetrahydrofolate + ammonium + CO2 + NADH  (mitochondrion)
   Genes: GCV3 and GCV1 and LPD1 and GCV2

8. isocitrate dehydrogenase (NADP+), peroxisomal, EC 1.1.1.42
   isocitrate + NADP(+) → 2-oxoglutarate + CO2 + NADPH  (peroxisome)
   Genes: IDP3
   KEGG R00267; MetaNetX MNXR100781

9. itaconate-CoA ligase (ADP-forming), EC 6.2.1.5
   ATP + CoA + itaconate ⇌ ADP + itaconyl-CoA + phosphate  (mitochondrion)
   Genes: LSC2 and LSC1
   KEGG R02404; MetaNetX MNXR100884

10. malate dehydrogenase, peroxisomal, EC 1.1.1.37
   (S)-malate + NAD ⇌ H+ + NADH + oxaloacetate  (peroxisome)
   Genes: MDH3
   KEGG R00342; MetaNetX MNXR101439

11. citrate synthase, peroxisomal, EC 2.3.3.16
   acetyl-CoA + H2O + oxaloacetate → citrate + CoA + H+  (peroxisome)
   Genes: CIT2
   MetaNetX MNXR96920

12. pyruvate carboxylase, EC 6.4.1.1
   ATP + bicarbonate + pyruvate → ADP + H+ + oxaloacetate + phosphate  (cytoplasm)
   Genes: PYC2 or PYC1
   KEGG R00344; MetaNetX MNXR102391

13. tetrahydrofolate aminomethyltransferase, EC 1.4.4.2, 1.8.1.4, 2.1.2.10
   5,10-methenyl-THF + H2O → 5-formyltetrahydrofolic acid + H+  (mitochondrion)
   Genes: GCV3 and GCV1 and LPD1 and GCV2
   MetaNetX MNXR99614

14. 2-methylcitrate synthase, EC 2.3.3.1
   H2O + oxaloacetate + propionyl-CoA → 2-methylcitrate + CoA + H+  (mitochondrion)
   Genes: CIT3
   KEGG R00931; MetaNetX MNXR101417

15. cis-aconitate(3-) to isocitrate, EC 4.2.1.3
   cis-aconitate + H2O ⇌ isocitrate  (mitochondrion)
   Genes: ACO1
   KEGG R01900; MetaNetX MNXR95387

16. isocitrate dehydrogenase (NAD+), EC 1.1.1.41
   isocitrate + NAD → 2-oxoglutarate + CO2 + NADH  (mitochondrion)
   Genes: IDH1 and IDH2
   KEGG R00709; MetaNetX MNXR100782

17. oxoglutarate dehydrogenase (lipoamide), EC 1.2.4.2, 1.8.1.4, 2.3.1.61
   2-oxoglutarate + H+ + lipoamide → CO2 + S(8)-succinyldihydrolipoamide  (mitochondrion)
   Genes: KGD2 and LPD1 and KGD1
   MetaNetX MNXR95657

18. oxoglutarate dehydrogenase (dihydrolipoamide S-succinyltransferase), EC 1.2.4.2, 1.8.1.4, 2.3.1.61
   CoA + S(8)-succinyldihydrolipoamide → dihydrolipoamide + succinyl-CoA  (mitochondrion)
   Genes: KGD2 and LPD1 and KGD1
   MetaNetX MNXR95656

19. glycine-cleavage complex (lipoamide), EC 1.2.4.2, 1.4.4.2, 1.8.1.4, 2.1.2.10, 2.3.1.61
   dihydrolipoamide + NAD → H+ + lipoamide + NADH  (mitochondrion)
   Genes: (GCV3 and GCV1 and LPD1 and GCV2) or (KGD2 and LPD1 and KGD1)
   KEGG R01698; MetaNetX MNXR100066

20. glycine-cleavage complex (lipoamide), EC 1.4.4.2, 1.8.1.4, 2.1.2.10
   H+ + L-glycine + lipoamide → CO2 + S(8)-aminomethyldihydrolipoamide  (mitochondrion)
   Genes: GCV3 and GCV1 and LPD1 and GCV2
   MetaNetX MNXR100065

21. glycine-cleavage system (lipoamide), EC 1.4.4.2, 1.8.1.4, 2.1.2.10
   S(8)-aminomethyldihydrolipoamide + THF → 5,10-methylenetetrahydrofolate + ammonium + dihydrolipoamide  (mitochondrion)
   Genes: GCV3 and GCV1 and LPD1 and GCV2

22. succinate-CoA ligase (ADP-forming), EC 6.2.1.5
   ADP + phosphate + succinyl-CoA → ATP + CoA + succinate  (mitochondrion)
   Genes: LSC2 and LSC1
   KEGG R00405; MetaNetX MNXR104635

23. succinate dehydrogenase (ubiquinone-6), EC 1.3.5.1
   succinate + ubiquinone-6 ⇌ fumarate + ubiquinol-6  (mitochondrion)
   Genes: (SDH4 and YJL045W and SDH3 and SDH2) or (SDH4 and SDH3 and SDH1 and SDH2) or (SHH4 and YJL045W and SDH3 and SDH2)
   MetaNetX MNXR104627

24. fumarase, EC 4.2.1.2
   fumarate + H2O ⇌ (S)-malate  (mitochondrion)
   Genes: FUM1
   KEGG R01082; MetaNetX MNXR99705

25. malate dehydrogenase, EC 1.1.1.37
   (S)-malate + NAD ⇌ H+ + NADH + oxaloacetate  (mitochondrion)
   Genes: MDH1
   KEGG R00342; MetaNetX MNXR101439

26. citrate synthase, EC 2.3.3.1
   acetyl-CoA + H2O + oxaloacetate → citrate + CoA + H+  (mitochondrion)
   Genes: CIT1 or CIT3
   MetaNetX MNXR96920

27. citrate to cis-aconitate(3-), EC 4.2.1.3
   citrate ⇌ cis-aconitate + H2O  (mitochondrion)
   Genes: ACO1
   KEGG R01325; MetaNetX MNXR95386

28. isocitrate dehydrogenase, EC 1.1.1.42
   isocitrate + NADP(+) → 2-oxoglutarate + CO2 + NADPH  (mitochondrion)
   Genes: IDP1
   KEGG R00267; MetaNetX MNXR100781

29. glycine-cleavage complex (lipoylprotein), EC 1.4.4.2, 1.8.1.4, 2.1.2.10
   H+ + L-glycine + lipoylprotein → CO2 + S(8)-aminomethyldihydrolipoylprotein  (mitochondrion)
   Genes: GCV3 and GCV1 and LPD1 and GCV2
   KEGG R03425; MetaNetX MNXR100067

30. glycine-cleavage complex (lipoylprotein), EC 1.4.4.2, 1.8.1.4, 2.1.2.10
   S(8)-aminomethyldihydrolipoylprotein + THF → 5,10-methylenetetrahydrofolate + ammonium + dihydrolipoylprotein  (mitochondrion)
   Genes: GCV3 and GCV1 and LPD1 and GCV2

31. glycine-cleavage complex (lipoylprotein), EC 1.4.4.2, 1.8.1.4, 2.1.2.10
   dihydrolipoylprotein + NAD → H+ + lipoylprotein + NADH  (mitochondrion)
   Genes: GCV3 and GCV1 and LPD1 and GCV2
   KEGG R03815; MetaNetX MNXR100069